Organism: Caenorhabditis elegans

Inferred computationally, by protein orthology, from the curated human pathway; names of forms and residue numbers follow that pathway's proteins.

Steps in order:

Reaction 1: CCND1 binds RUNX3 and displaces EP300
Inputs: cyd-1 + Ac-K94,K171-RUNX3:CBFB:EP300:BRD2
Outputs: EP300 (cbp-1) + Ac-K94,K171-RUNX3:CBFB:BRD2:CCND1
Location: nucleoplasm
Where:
  Ac-K94,K171-RUNX3:CBFB:EP300:BRD2 = complex of Ac-K94,K171-RUNX3:CBFB:EP300, BRD2 homodimer
  Ac-K94,K171-RUNX3:CBFB:EP300 = complex of EP300 (cbp-1), Ac-K94,K171-RUNX3:CBFB
  Ac-K94,K171-RUNX3:CBFB = complex of bro-1, Ac-K94,K171-RUNX3 (rnt-1)
  Ac-K94,K171-RUNX3 (rnt-1): with N6-acetyl-L-lysine at 94, N6-acetyl-L-lysine at 171
  BRD2 homodimer = complex of 2 Ghost homologue of BRD2
  Ac-K94,K171-RUNX3:CBFB:BRD2:CCND1 = complex of Ac-K94,K171-RUNX3:CBFB, BRD2 homodimer, cyd-1
References, PMID: 24229708
Followed by: step 4

Reaction 2: RUNX3 binds EP300
Inputs: EP300 (cbp-1) + RUNX3:CBFB
Outputs: RUNX3:CBFB:EP300
Location: nucleoplasm
Where:
  RUNX3:CBFB = complex of bro-1, RUNX3 (rnt-1)
  RUNX3:CBFB:EP300 = complex of EP300 (cbp-1), RUNX3:CBFB
References, PMID: 15138260, 24229708
Follows, from another pathway: CBFB binds RUNX3
Followed by: step 3

Reaction 3: EP300 acetylates RUNX3
Inputs: RUNX3:CBFB:EP300 + 2 Ac-CoA
Outputs: Ac-K94,K171-RUNX3:CBFB:EP300 + 2 CoA
Location: nucleoplasm
Catalyst: RUNX3:CBFB:EP300, protein-lysine-acetyltransferase activity (EC 2.3.1.48)
Where:
  Ac-CoA = acetyl-CoA(4-)
  CoA = coenzyme A(4-)
References, PMID: 15138260, 24229708

Reaction 4: CCND1 recruits HDAC4 to RUNX3
Inputs: Ac-K94,K171-RUNX3:CBFB:BRD2:CCND1 + Homologues of HDAC4
Outputs: Ac-K94,K171-RUNX3:CBFB:BRD2:CCND1:HDAC4
Location: nucleoplasm
Where:
  Homologues of HDAC4 = any of hda-4, HDAC4 (hda-6), hda-5, hda-10
  Ac-K94,K171-RUNX3:CBFB:BRD2:CCND1:HDAC4 = complex of Ac-K94,K171-RUNX3:CBFB:BRD2:CCND1, Homologues of HDAC4
References, PMID: 24229708

Genes (8): bro-1, cbp-1, cyd-1, hda-10, hda-4, hda-5, hda-6, rnt-1

Name of the pathway: RUNX3 regulates p14-ARF
Reactome R-CEL-8951936

Part of: Transcriptional regulation by RUNX3

References, PMID: 24229708